Organism: Mus musculus (translated from human by orthology)
Modification: phosphorylation
Evidence: text mining, prediction, high-throughput screens or automatic expansion of pathway diagrams; not curated as such by hand; the effect may be indirect

Proteins and sites reported downstream:
- Pkm: Tyr105 [REACH; PMID 29910687]
- Rptor: Ser792 [Sparser; PMID 32577608]

Upstream protein: Atg7
Protein name: Ubiquitin-like modifier-activating enzyme ATG7